Pathway: Spliceosome - Papio anubis (olive baboon)
KEGG pathway panu03040
Organism: Papio anubis (olive baboon) (Eukaryotes > Animals > Mammals > Primates)
Derived from the reference map by orthology, which does not show that the pathway is active here.
Class: Genetic Information Processing > Transcription

After transcription, eukaryotic mRNA precursors contain protein-coding exons and noncoding introns. In the following splicing, introns are excised and exons are joined by a macromolecular complex, the spliceosome. The standard spliceosome is made up of five small nuclear ribonucleoproteins (snRNPs), U1, U2, U4, U5, and U6 snRNPs, and several spliceosome-associated proteins (SAPs). Spliceosomes are not a simple stable complex, but a dynamic family of particles that assemble on the mRNA precursor and help fold it into a conformation that allows transesterification to proceed. Various spliceosome forms (e.g. A-, B- and C-complexes) have been identified.

## Genes
  116272608: U1 spliceosomal RNA [K14276]
  116272531: U1 spliceosomal RNA [K14276]
  116270916: U1 spliceosomal RNA [K14276]
  116276118: U1 spliceosomal RNA [K14276]
  116271556: U1 spliceosomal RNA [K14276]
  116274278: U1 spliceosomal RNA [K14276]
  116271114: U1 spliceosomal RNA [K14276]
  116275621: U1 spliceosomal RNA [K14276]
  116269942: U1 spliceosomal RNA [K14276]
  116275183: U1 spliceosomal RNA [K14276]
  116274063: U1 spliceosomal RNA [K14276]
  116269096: U1 spliceosomal RNA [K14276]
  116275625: U1 spliceosomal RNA [K14276]
  116274289: U1 spliceosomal RNA [K14276]
  116271858: U1 spliceosomal RNA [K14276]
  116272969: U1 spliceosomal RNA [K14276]
  116268777: U1 spliceosomal RNA [K14276]
  116271397: U1 spliceosomal RNA [K14276]
  116274066: U1 spliceosomal RNA [K14276]
  116269304: U1 spliceosomal RNA [K14276]
  116272296: U1 spliceosomal RNA [K14276]
  116271825: U1 spliceosomal RNA [K14276]
  116271837: U1 spliceosomal RNA [K14276]
  116270635: U1 spliceosomal RNA [K14276]
  116275184: U1 spliceosomal RNA [K14276]
  116275187: U2 spliceosomal RNA [K14277]
  116269945: U2 spliceosomal RNA [K14277]
  116269947: U2 spliceosomal RNA [K14277]
  116271862: U2 spliceosomal RNA [K14277]
  116274073: U2 spliceosomal RNA [K14277]
  116270921: U2 spliceosomal RNA [K14277]
  116274366: U2 spliceosomal RNA [K14277]
  116271169: U2 spliceosomal RNA [K14277]
  116269102: U4 spliceosomal RNA [K14278]
  116274400: U4 spliceosomal RNA [K14278]
  116269105: U4 spliceosomal RNA [K14278]
  116269103: U4 spliceosomal RNA [K14278]
  116271405: U4 spliceosomal RNA [K14278]
  116270474: U4 spliceosomal RNA [K14278]
  116268797: U4 spliceosomal RNA [K14278]
  116271403: U4 spliceosomal RNA [K14278]
  116270198: U4 spliceosomal RNA [K14278]
  116275468: U4 spliceosomal RNA [K14278]
  116270643: U4 spliceosomal RNA [K14278]
  116274851: U4 spliceosomal RNA [K14278]
  116271569: U4 spliceosomal RNA [K14278]
  116269956: U4 spliceosomal RNA [K14278]
  116270473: U4 spliceosomal RNA [K14278]
  116271897: U4 spliceosomal RNA [K14278]
  116276300: U4 spliceosomal RNA [K14278]
  116274850: U4 spliceosomal RNA [K14278]
  116269104: U4 spliceosomal RNA [K14278]
  116276299: U4 spliceosomal RNA [K14278]
  116275645: U4 spliceosomal RNA [K14278]
  116270472: U4 spliceosomal RNA [K14278]
  116271908: U4 spliceosomal RNA [K14278]
  116273879: U4 spliceosomal RNA [K14278]
  116275644: U4 spliceosomal RNA [K14278]
  116269112: U5 spliceosomal RNA [K14279]
  116275971: U5 spliceosomal RNA [K14279]
  116271912: U5 spliceosomal RNA [K14279]
  116275972: U5 spliceosomal RNA [K14279]
  116272322: U5 spliceosomal RNA [K14279]
  116275206: U6 spliceosomal RNA [K14280]
  116270221: U6 spliceosomal RNA [K14280]
  116275480: U6 spliceosomal RNA [K14280]
  116269645: U6 spliceosomal RNA [K14280]
  116269273: U6 spliceosomal RNA [K14280]
  116272325: U6 spliceosomal RNA [K14280]
  116274253: U6 spliceosomal RNA [K14280]
  116275990: U6 spliceosomal RNA [K14280]
  116275469: U6 spliceosomal RNA [K14280]
  116269968: U6 spliceosomal RNA [K14280]
  116269966: U6 spliceosomal RNA [K14280]
  116271408: U6 spliceosomal RNA [K14280]
  116273014: U6 spliceosomal RNA [K14280]
  116272028: U6 spliceosomal RNA [K14280]
  116274292: U6 spliceosomal RNA [K14280]
  116272034: U6 spliceosomal RNA [K14280]
  116269009: U6 spliceosomal RNA [K14280]
  116270939: U6 spliceosomal RNA [K14280]
  116273888: U6 spliceosomal RNA [K14280]
  116271416: U6 spliceosomal RNA [K14280]
  116271092: U6 spliceosomal RNA [K14280]
  116273421: U6 spliceosomal RNA [K14280]
  116274257: U6 spliceosomal RNA [K14280]
  116272179: U6 spliceosomal RNA [K14280]
  116269008: U6 spliceosomal RNA [K14280]
  116274276: U6 spliceosomal RNA [K14280]
  116272812: U6 spliceosomal RNA [K14280]
  116274298: U6 spliceosomal RNA [K14280]
  116272651: U6 spliceosomal RNA [K14280]
  116271574: U6 spliceosomal RNA [K14280]
  116271928: U6 spliceosomal RNA [K14280]
  116275072: U6 spliceosomal RNA [K14280]
  116271589: U6 spliceosomal RNA [K14280]
  116275207: U6 spliceosomal RNA [K14280]
  116270933: U6 spliceosomal RNA [K14280]
  116272327: U6 spliceosomal RNA [K14280]
  116269124: U6 spliceosomal RNA [K14280]
  116268811: U6 spliceosomal RNA [K14280]
  116268804: U6 spliceosomal RNA [K14280]
  116273887: U6 spliceosomal RNA [K14280]
  116272324: U6 spliceosomal RNA [K14280]
  116273890: U6 spliceosomal RNA [K14280]
  116268806: U6 spliceosomal RNA [K14280]
  116275491: U6 spliceosomal RNA [K14280]
  116270483: U6 spliceosomal RNA [K14280]
  116273893: U6 spliceosomal RNA [K14280]
  116271929: U6 spliceosomal RNA [K14280]
  116269971: U6 spliceosomal RNA [K14280]
  116271406: U6 spliceosomal RNA [K14280]
  116271935: U6 spliceosomal RNA [K14280]
  116269114: U6 spliceosomal RNA [K14280]
  116269115: U6 spliceosomal RNA [K14280]
  116269653: U6 spliceosomal RNA [K14280]
  116269366: U6 spliceosomal RNA [K14280]
  116274244: U6 spliceosomal RNA [K14280]
  116274405: U6 spliceosomal RNA [K14280]
  DDX46 (101004675): probable ATP-dependent RNA helicase DDX46 isoform X1 [K12811; EC 5.6.2.7]
  DHX16 (100997430): pre-mRNA-splicing factor ATP-dependent RNA helicase DHX16 [K12813; EC 5.6.2.6]
  DHX38 (101019164): pre-mRNA-splicing factor ATP-dependent RNA helicase PRP16 [K12815; EC 5.6.2.6]
  CDC40 (101012103): pre-mRNA-processing factor 17 [K12816]
  116275379: pre-mRNA-processing factor 17 [K12816]
  116275382: pre-mRNA-processing factor 17 [K12816]
  PRPF18 (100997364): pre-mRNA-splicing factor 18 isoform X2 [K12817]
  DHX8 (101025361): ATP-dependent RNA helicase DHX8 isoform X1 [K12818; EC 5.6.2.6]
  SLU7 (101000726): pre-mRNA-splicing factor SLU7 [K12819]
  DHX15 (101007534): pre-mRNA-splicing factor ATP-dependent RNA helicase DHX15 [K12820; EC 5.6.2.6]
  SNRPB (101018242): small nuclear ribonucleoprotein-associated proteins B and B' isoform X1 [K11086]
  SNRPD1 (101001281): small nuclear ribonucleoprotein Sm D1 [K11087]
  SNRPD2 (101002233): small nuclear ribonucleoprotein Sm D2 isoform X2 [K11096]
  116268927: small nuclear ribonucleoprotein Sm D3 [K11088]
  SNRPD3 (103888267): small nuclear ribonucleoprotein Sm D3 [K11088]
  SNRPE (101021434): small nuclear ribonucleoprotein E [K11097]
  100998797: small nuclear ribonucleoprotein E [K11097]
  SNRPF (101012297): small nuclear ribonucleoprotein F [K11098]
  103876025: small nuclear ribonucleoprotein F-like [K11098]
  SNRPG (101023445): small nuclear ribonucleoprotein G isoform X1 [K11099]
  SNRNP70 (101026426): U1 small nuclear ribonucleoprotein 70 kDa isoform X1 [K11093]
  SNRPA (100997801): U1 small nuclear ribonucleoprotein A [K11091]
  SNRPC (101012098): U1 small nuclear ribonucleoprotein C isoform X2 [K11095]
  PRPF40B (101026124): pre-mRNA-processing factor 40 homolog B isoform X1 [K12821]
  PRPF40A (101024143): pre-mRNA-processing factor 40 homolog A isoform X1 [K12821]
  RBM25 (100998977): RNA-binding protein 25 [K12822]
  DDX5 (101004416): probable ATP-dependent RNA helicase DDX5 [K12823; EC 5.6.2.7]
  TCERG1 (101019042): transcription elongation regulator 1 isoform X5 [K12824]
  FUS (100999207): RNA-binding protein FUS isoform X1 [K13098]
  SNRPA1 (101012853): U2 small nuclear ribonucleoprotein A' [K11092]
  SNRPB2 (101016591): U2 small nuclear ribonucleoprotein B'' [K11094]
  SF3A1 (101002392): splicing factor 3A subunit 1 [K12825]
  SF3A2 (101007780): splicing factor 3A subunit 2 [K12826]
  SF3A3 (101020963): splicing factor 3A subunit 3 isoform X2 [K12827]
  SF3B1 (101019207): splicing factor 3B subunit 1 isoform X1 [K12828]
  SF3B2 (101003210): splicing factor 3B subunit 2 isoform X4 [K12829]
  SF3B3 (101005727): splicing factor 3B subunit 3 isoform X1 [K12830]
  SF3B4 (101009249): splicing factor 3B subunit 4 [K12831]
  SF3B5 (101009289): splicing factor 3B subunit 5 [K12832]
  SF3B6 (100999622): splicing factor 3B subunit 6 [K12833]
  PHF5A (101000185): PHD finger-like domain-containing protein 5A [K12834]
  DDX42 (101026169): ATP-dependent RNA helicase DDX42 isoform X1 [K12835; EC 5.6.2.7]
  U2AF1 (101007045): splicing factor U2AF 35 kDa subunit isoform X1 [K12836]
  U2AF1L4 (116271668): splicing factor U2AF 26 kDa subunit isoform X1 [K12836]
  U2AF2 (100999803): splicing factor U2AF 65 kDa subunit isoform X1 [K12837]
  PUF60 (101017393): poly(U)-binding-splicing factor PUF60 isoform X3 [K12838]
  SMNDC1 (101018359): survival of motor neuron-related-splicing factor 30 isoform X1 [K12839]
  RBM17 (101004933): splicing factor 45 [K12840]
  CHERP (101019273): calcium homeostasis endoplasmic reticulum protein isoform X2 [K12841]
  U2SURP (101013401): U2 snRNP-associated SURP motif-containing protein isoform X1 [K12842]
  101017922: retinitis pigmentosa 9 protein [K19604]
  101019483: uncharacterized protein LOC101019483 isoform X1 [K19604]
  116275018: U6 snRNA-associated Sm-like protein LSm2 [K12621]
  LSM3 (101009004): U6 snRNA-associated Sm-like protein LSm3 [K12622]
  LSM4 (101011760): U6 snRNA-associated Sm-like protein LSm4 [K12623]
  LSM5 (101022891): U6 snRNA-associated Sm-like protein LSm5 isoform X1 [K12624]
  LSM6 (101021249): U6 snRNA-associated Sm-like protein LSm6 [K12625]
  LSM7 (101009184): U6 snRNA-associated Sm-like protein LSm7 [K12626]
  LSM8 (103883196): LSM8 homolog, U6 small nuclear RNA associated [K12627]
  PRPF3 (101015874): U4/U6 small nuclear ribonucleoprotein Prp3 isoform X1 [K12843]
  PRPF4 (101023339): U4/U6 small nuclear ribonucleoprotein Prp4 isoform X1 [K12662]
  PPIH (101019345): peptidyl-prolyl cis-trans isomerase H isoform X1 [K09567; EC 5.2.1.8]
  PRPF31 (100137336): U4/U6 small nuclear ribonucleoprotein Prp31 [K12844]
  SNU13 (101005413): NHP2-like protein 1 isoform X2 [K12845]
  SNRNP27 (101018258): U4/U6.U5 small nuclear ribonucleoprotein 27 kDa protein [K12846]
  USP39 (101021919): U4/U6.U5 tri-snRNP-associated protein 2 isoform X1 [K12847]
  SART1 (101007153): U4/U6.U5 tri-snRNP-associated protein 1 isoform X1 [K11984]
  ZMAT2 (101003500): zinc finger matrin-type protein 2 [K12848]
  PRPF38A (101007360): pre-mRNA-splicing factor 38A [K12849]
  PRPF38B (101026971): pre-mRNA-splicing factor 38B isoform X1 [K12850]
  EFTUD2 (101016764): 116 kDa U5 small nuclear ribonucleoprotein component [K12852]
  SNRNP200 (100997513): U5 small nuclear ribonucleoprotein 200 kDa helicase [K12854; EC 5.6.2.6]
  PRPF6 (101001455): pre-mRNA-processing factor 6 isoform X1 [K12855]
  PRPF8 (101016269): pre-mRNA-processing-splicing factor 8 [K12856]
  SNRNP40 (101023432): U5 small nuclear ribonucleoprotein 40 kDa protein isoform X1 [K12857]
  DDX23 (101010400): probable ATP-dependent RNA helicase DDX23 [K12858; EC 5.6.2.7]
  TXNL4A (101000478): thioredoxin-like protein 4A isoform X1 [K12859]
  116270598: thioredoxin-like protein 4A [K12859]
  PRPF19 (101007031): pre-mRNA-processing factor 19 [K10599; EC 2.3.2.27]
  CDC5L (101005001): cell division cycle 5-like protein [K12860]
  BCAS2 (101023673): pre-mRNA-splicing factor SPF27 isoform X2 [K12861]
  PLRG1 (101016660): pleiotropic regulator 1 [K12862]
  CWC15 (101011720): spliceosome-associated protein CWC15 homolog [K12863]
  CTNNBL1 (101022128): beta-catenin-like protein 1 isoform X1 [K12864]
  HSPA6 (101009582): LOW QUALITY PROTEIN: heat shock 70 kDa protein 6 [K03283]
  HSPA8 (101024987): heat shock cognate 71 kDa protein [K03283]
  PQBP1 (101011433): polyglutamine-binding protein 1 isoform X2 [K12865]
  WBP11 (101014446): WW domain-binding protein 11 [K12866]
  SNW1 (101010245): SNW domain-containing protein 1 isoform X2 [K06063]
  XAB2 (101016549): LOW QUALITY PROTEIN: pre-mRNA-splicing factor SYF1 [K12867]
  SYF2 (101000194): pre-mRNA-splicing factor SYF2 isoform X1 [K12868]
  CRNKL1 (101005409): crooked neck-like protein 1 isoform X1 [K12869]
  ISY1 (101023553): pre-mRNA-splicing factor ISY1 homolog isoform X1 [K12870]
  PPIL1 (101003828): peptidyl-prolyl cis-trans isomerase-like 1 [K12733; EC 5.2.1.8]
  PPIE (100999966): peptidyl-prolyl cis-trans isomerase E isoform X1 [K09564; EC 5.2.1.8]
  CCDC12 (100997295): coiled-coil domain-containing protein 12 isoform X2 [K12871]
  RBM22 (101017366): pre-mRNA-splicing factor RBM22 [K12872]
  BUD31 (101020654): protein BUD31 homolog [K12873]
  AQR (101022459): RNA helicase aquarius isoform X1 [K12874]
  ACIN1 (100999586): apoptotic chromatin condensation inducer in the nucleus isoform X1 [K12875]
  EIF4A3 (101017699): eukaryotic initiation factor 4A-III [K13025; EC 5.6.2.7]
  MAGOH (101016843): protein mago nashi homolog [K12877]
  MAGOHB (101013002): protein mago nashi homolog 2 isoform X1 [K12877]
  THOC1 (101026300): THO complex subunit 1 [K12878]
  THOC2 (101021758): THO complex subunit 2 isoform X1 [K12879]
  THOC3 (101013084): THO complex subunit 3 [K12880]
  ALYREF (101006738): THO complex subunit 4 [K12881]
  NCBP1 (101023691): nuclear cap-binding protein subunit 1 isoform X1 [K12882]
  NCBP2 (101019375): nuclear cap-binding protein subunit 2 isoform X1 [K12883]
  NCBP2L (108583765): nuclear cap-binding protein subunit 2-like [K12883]
  101002653: heterogeneous nuclear ribonucleoprotein A1-like [K12741]
  HNRNPA3 (101021791): heterogeneous nuclear ribonucleoprotein A3 isoform X1 [K12741]
  HNRNPA1 (100999250): heterogeneous nuclear ribonucleoprotein A1 [K12741]
  100997297: heterogeneous nuclear ribonucleoprotein A1-like [K12741]
  100999585: heterogeneous nuclear ribonucleoprotein A1-like [K12741]
  101026533: heterogeneous nuclear ribonucleoprotein A1-like [K12741]
  101007636: heterogeneous nuclear ribonucleoprotein A1-like [K12741]
  101012801: heterogeneous nuclear ribonucleoprotein A1-like [K12741]
  HNRNPA1L2 (101004652): LOW QUALITY PROTEIN: heterogeneous nuclear ribonucleoprotein A1-like 2 [K12741]
  110742258: heterogeneous nuclear ribonucleoprotein A1-like isoform X1 [K12741]
  116274471: heterogeneous nuclear ribonucleoprotein A1-like [K12741]
  116275459: heterogeneous nuclear ribonucleoprotein A1-like [K12741]
  116276419: heterogeneous nuclear ribonucleoprotein A1-like [K12741]
  101017281: heterogeneous nuclear ribonucleoprotein A3-like isoform X1 [K12741]
  116270599: heterogeneous nuclear ribonucleoprotein A3-like [K12741]
  100998683: LOW QUALITY PROTEIN: heterogeneous nuclear ribonucleoprotein C [K12884]
  HNRNPC (101023879): heterogeneous nuclear ribonucleoproteins C1/C2 isoform X3 [K12884]
  100998645: heterogeneous nuclear ribonucleoprotein C-like 1 [K12884]
  100999733: LOW QUALITY PROTEIN: heterogeneous nuclear ribonucleoprotein C-like 2 [K12884]
  101018759: RNA-binding motif protein, X chromosome-like [K12885]
  RBMX (101011666): RNA-binding motif protein, X chromosome isoform X1 [K12885]
  HNRNPK (101006841): heterogeneous nuclear ribonucleoprotein K isoform X1 [K12886]
  HNRNPM (101025965): heterogeneous nuclear ribonucleoprotein M isoform X2 [K12887]
  HNRNPU (101018749): heterogeneous nuclear ribonucleoprotein U [K12888]
  PCBP1 (101019920): poly(rC)-binding protein 1 [K12889]
  SRSF1 (101006938): serine/arginine-rich splicing factor 1 isoform X1 [K12890]
  SRSF8 (101013289): serine/arginine-rich splicing factor 8 [K12891]
  101014714: serine/arginine-rich splicing factor 8-like [K12891]
  SRSF2 (101026413): serine/arginine-rich splicing factor 2 [K12891]
  SRSF3 (100998251): serine/arginine-rich splicing factor 3 [K12892]
  SRSF4 (101016476): serine/arginine-rich splicing factor 4 isoform X1 [K12893]
  SRSF5 (101012724): serine/arginine-rich splicing factor 5 isoform X1 [K12893]
  SRSF6 (101006220): serine/arginine-rich splicing factor 6 [K12893]
  SRSF7 (101019216): serine/arginine-rich splicing factor 7 isoform X1 [K12896]
  SRSF9 (101007956): serine/arginine-rich splicing factor 9 [K21123]
  TRA2B (101022528): transformer-2 protein homolog beta isoform X1 [K12897]
  TRA2A (100137351): transformer-2 protein homolog alpha [K12897]
  SRSF10 (101020126): serine/arginine-rich splicing factor 10 isoform X1 [K12900]
  110741057: serine/arginine-rich splicing factor 10 [K12900]
